One subsystem of EMBL GEMs Simkania negevensis Z, a genome-scale metabolic model of Simkania negevensis Z: 9 reactions and 14 genes.
The model file names no subsystems; reactions are grouped by the subsystem or pathway that their identifiers have in BiGG, VMH, KEGG or MetaCyc, so a group may be only a fragment of its pathway.

1. Aconitase, EC 4.2.1.3
   Citrate ⇌ Isocitrate  (cytosol)
   Genes: WP_013943553.1

2. Aconitase (half-reaction B, Isocitrate hydro-lyase), EC 4.2.1.3
   Cis-Aconitate + H2O ⇌ Isocitrate  (cytosol)
   Genes: WP_013943553.1

3. Aconitase (half-reaction A, Citrate hydro-lyase), EC 4.2.1.3
   Citrate ⇌ Cis-Aconitate + H2O  (cytosol)
   Genes: WP_013943553.1

4. Oxoglutarate dehydrogenase (dihydrolipoamide S-succinyltransferase), EC 2.3.1.61
   CoA + S Succinyldihydrolipoamide → Succinyl-CoA + Dihydrolipoamide  (cytosol)
   Genes: WP_013942713.1 or WP_013943453.1

5. Succinyl-CoA synthetase (ADP-forming), EC 6.2.1.5
   ATP + CoA + Succinate ⇌ ADP + Phosphate + Succinyl-CoA  (cytosol)
   Genes: WP_013944023.1 and WP_013944024.1

6. Fumarase, EC 4.2.1.2
   Fumarate + H2O ⇌ L-Malate  (cytosol)
   Genes: WP_041418939.1 or (WP_013942745.1 and WP_013942746.1)

7. Malate dehydrogenase, EC 1.1.1.37
   L-Malate + NAD+ ⇌ H+ + NADH + Oxaloacetate  (cytosol)
   Genes: WP_013943045.1

8. 2 oxoglutarate decarboxylase, EC 4.1.1.71
   2-Oxoglutarate + H+ → CO2 + Succinic semialdehyde  (cytosol)
   Genes: WP_013943452.1 or WP_079891553.1

9. Succinate dehydrogenase, EC 1.3.5.1
   FADH2 + Fumarate → FAD + Succinate  (cytosol)
   Genes: WP_013942481.1 and WP_013942482.1 and WP_041418674.1

Subsystem: Citric Acid Cycle